Riboflavin/FAD biosynthesis in Mangrovibacillus cuniculi R1DC41

Genome GCF_015482585.1 (Bacilli); 7 of 12 orthologous groups present.

- ribA, GTP cyclohydrolase II (COG0807; EC 3.5.4.25): G8O30_RS06215 (WP_239674113.1, 397 aa)
  GTP + 4 H2O = 2,5-diamino-6-hydroxy-4-(5-phosphoribosylamino)-pyrimidine + formate + 2 phosphate + 3 H(+)
- RibD1, Diaminohydroxyphosphoribosylaminopyrimidine deaminase (COG0117; EC 3.5.4.26): G8O30_RS06225 (WP_239674114.1, 364 aa)
  2,5-diamino-6-hydroxy-4-(5-phosphoribosylamino)-pyrimidine + H2O + H(+) = 5-amino-6-(5-phospho-D-ribosylamino)uracil + NH4(+)
- RibD2, 5-amino-6-(5-phosphoribosylamino)uracil reductase (COG1985; EC 1.1.1.193): G8O30_RS06225 (WP_239674114.1, 364 aa)
  5-amino-6-(5-phospho-D-ribitylamino)uracil + NADP(+) = 5-amino-6-(5-phospho-D-ribosylamino)uracil + NADPH + H(+)
- RibB, 3,4-dihydroxy-2-butanone 4-phosphate synthase (COG0108; EC 4.1.99.12): G8O30_RS06215 (WP_239674113.1, 397 aa)
  D-ribulose 5-phosphate = (2S)-2-hydroxy-3-oxobutyl phosphate + formate + H(+)
- RibE, 6,7-dimethyl-8-ribityllumazine synthase (COG0054; EC 2.5.1.78): G8O30_RS06210 (WP_239674112.1, 155 aa)
  (2S)-2-hydroxy-3-oxobutyl phosphate + 5-amino-6-(D-ribitylamino)uracil = 6,7-dimethyl-8-(1-D-ribityl)lumazine + phosphate + 2 H2O + H(+)
- RibC, Riboflavin synthase (COG0307; EC 2.5.1.9): G8O30_RS06220 (WP_239674505.1, 216 aa)
  2 6,7-dimethyl-8-(1-D-ribityl)lumazine + H(+) = 5-amino-6-(D-ribitylamino)uracil + riboflavin
- RibF1, FAD synthase (COG0196; EC 2.7.7.2): G8O30_RS05125 (WP_239673913.1, 315 aa)
  FMN + ATP + H(+) = FAD + diphosphate
Not found in this genome: gch3 (COG2429), ArfB (COG1402), RibCA (COG1731), RifK (COG1339), RibL (COG0615)
